FAD biosynthesis in Nakamurella antarctica

Class: Cofactor biosynthesis. Proteins placed by automatic annotation (unreviewed entries).

Sub-pathway: FAD from FMN
Step 1 of 1: FAD synthase (EC 2.7.7.2); riboflavin kinase (EC 2.7.1.26). Genes: EH165_07970 (A0A3G8ZVP5)
  FMN + ATP + H(+) = FAD + diphosphate [RHEA:17237]
  riboflavin + ATP = FMN + ADP + H(+) [RHEA:14357]
